KBase model GCF_000069025.1: genome-scale metabolic model of Halobacterium salinarum R1

The model has 861 reactions, 833 metabolites and 459 genes. Metabolites by compartment: cytosol 774, extracellular space 59.
The model file names no subsystems; reactions are grouped by the subsystem or pathway that their identifiers have in BiGG, VMH, KEGG or MetaCyc, so a group may be only a fragment of its pathway.

Subsystems (reactions, genes):
- Reactions with no subsystem: 150, 64
- Exchange and demand reactions: 60, 0
- Pyrimidine metabolism: 46, 34
- Purine metabolism: 44, 29
- Transport: 38, 27
- Porphyrin and chlorophyll metabolism: 34, 21
- Glycerophospholipid metabolism: 30, 6
- Fatty acid elongation: 19, 8
- Phenylalanine, tyrosine and tryptophan biosynthesis: 19, 17
- Glycolysis / Gluconeogenesis: 18, 18
- Lipopolysaccharide biosynthesis: 18, 0
- Histidine metabolism: 16, 16
- Glycine, serine and threonine metabolism: 16, 21
- Oxidative Phosphorylation: 14, 15
- Ubiquinone and other terpenoid-quinone biosynthesis: 14, 10
- Pentose phosphate pathway: 14, 10
- Cysteine and methionine metabolism: 13, 10
- Alanine, aspartate and glutamate metabolism: 13, 14
- Nicotinate and nicotinamide metabolism: 13, 11
- Fatty acid biosynthesis: 12, 6
- Valine, leucine and isoleucine degradation: 12, 13
- Folate biosynthesis: 11, 7
- Arginine and proline metabolism: 11, 8
- Terpenoid backbone biosynthesis: 10, 7
- Lipopolysaccharide Biosynthesis / Recycling: 10, 0
- Pantothenate and CoA biosynthesis: 9, 7
- Riboflavin metabolism: 9, 4
- Inorganic Ion Transport and Metabolism: 9, 14
- Transport, Inner Membrane: 9, 17
- Citrate cycle (TCA cycle): 8, 7
- Amino sugar and nucleotide sugar metabolism: 8, 10
- Pyruvate metabolism: 8, 10
- Thiamine metabolism: 5, 3
- Fatty Acid Degradation: 5, 12
- One carbon pool by folate: 5, 2
- Streptomycin biosynthesis: 5, 4
- Lysine biosynthesis: 5, 0
- Glyoxylate and dicarboxylate metabolism: 5, 6
- Propanoate metabolism: 5, 3
- Peptidoglycan biosynthesis: 5, 1
- Glycerolipid metabolism: 4, 9
- beta-Alanine metabolism: 4, 4
- Carotenoid biosynthesis: 3, 2
- Methane metabolism: 3, 3
- Transport, extracellular: 3, 4
- Cofactor and Prosthetic Group Biosynthesis: 3, 1
- D-Glutamine and D-glutamate metabolism: 3, 0
- glycerol-3-phosphate to cytochrome bo oxidase electron transfer: 2, 2
- Alternate Carbon Metabolism: 2, 2
- Tyrosine metabolism: 2, 1
- Tryptophan metabolism: 2, 2
- Fructose and mannose metabolism: 2, 4
- Transport, Vacuolar: 2, 1
- Synthesis and degradation of ketone bodies: 2, 2
- superpathway of chorismate metabolism: 2, 1
- Lysine degradation: 2, 4
- Butanoate metabolism: 2, 3
- Citric Acid Cycle: 2, 3
- Glutathione metabolism: 2, 2
- Phenylalanine metabolism: 2, 4
- adenosylcobalamin biosynthesis II (aerobic): 2, 1
- aerobic respiration I (cytochrome c): 2, 4
- Vitamin B6 metabolism: 2, 5
- long-chain fatty acid activation: 2, 2
- Fatty acid synthesis: 2, 0
- Lipid A-core biosynthesis (E. coli K-12): 2, 0
- Biosynthesis of siderophore group nonribosomal peptides: 1, 1
- Benzoate degradation: 1, 1
- (aminomethyl)phosphonate degradation: 1, 1
- Methionine Metabolism: 1, 1
- Cysteine Metabolism: 1, 1
- Purine and Pyrimidine Biosynthesis: 1, 1
- Naphthalene degradation: 1, 1
- Peptidoglycan Metabolism: 1, 1
- Pentose and glucuronate interconversions: 1, 1
- Lipoic acid metabolism: 1, 2
- superoxide radicals degradation: 1, 1
- choline-O-sulfate degradation: 1, 2
- Valine, leucine and isoleucine biosynthesis: 1, 1
- Nitrogen metabolism: 1, 1
- Galactose metabolism: 1, 6
- Oxidoreduction of electron transfer metabolites: 1, 14
- rubber biosynthesis: 1, 1
- Lipids: 1, 4
- heterolactic fermentation: 1, 1
- superpathway of methylglyoxal degradation: 1, 1
- acetoin degradation: 1, 4
- pyruvate fermentation to hexanol (engineered): 1, 4
- Methionine and cysteine metabolism: 1, 1
- Valine, leucine, and isoleucine metabolism: 1, 2
- Central Metabolism: 1, 4
- Carbon fixation pathways in prokaryotes: 1, 3
- Channel-type facilitator: 1, 13
- Nucleotide Metabolism: 1, 1
- Aminobenzoate degradation: 1, 1
- superpathway of histidine, purine, and pyrimidine biosynthesis: 1, 1
- Fatty acid activation: 1, 2
- superpathway of purine nucleotides de novo biosynthesis II: 1, 0
- Fatty Acid Metabolism: 1, 0
- Threonine and Lysine Metabolism: 1, 0
- L-valine degradation I: 1, 0
- Carbon fixation in photosynthetic organisms: 1, 0
- Teichoic acid biosynthesis: 1, 0
- superpathway of (Kdo)2-lipid A biosynthesis: 1, 0
- Toluene degradation: 1, 0
- D-Alanine metabolism: 1, 0
- heptadecane biosynthesis: 1, 0
- L-lysine biosynthesis I: 1, 0
- Alanine and Aspartate Metabolism: 1, 0
- L-isoleucine degradation I: 1, 0
- L-leucine degradation I: 1, 0

Biomass reaction GramNegativeBiomass auto biomass: 35.5403 H2O + 40.1102 ATP + 0.00309647 NAD + 0.00309647 NADP + 0.00309647 CoA + 0.00309647 FAD + 0.00309647 Pyridoxal phosphate + 0.00309647 S-Adenosyl-L-methionine + 0.219088 L-Glutamate + 0.00309647 Heme + 0.00309647 Mn2+ + 0.50987 Glycine + 0.00309647 Zn2+ + 0.427934 L-Alanine + 0.135407 GTP + 0.285438 L-Lysine + 0.200831 L-Aspartate + 0.00309647 GSH + 0.00309647 Sulfate + 0.246697 L-Arginine + 0.0841036 CTP + 0.219088 L-Glutamine + 0.179456 L-Serine + 0.00309647 TPP + 0.00309647 Cu2+ + 0.127801 L-Methionine + 0.0908319 UTP + 0.00309647 Ca2+ + 0.0472019 L-Tryptophan + 0.154519 L-Phenylalanine + 0.120677 L-Tyrosine + 0.0761465 L-Cysteine + 0.00309647 Tetrahydrofolate + 0.00309647 Cl- + 0.375389 L-Leucine + 0.0109884 dATP + 0.00309647 Putrescine + 0.0792636 L-Histidine + 0.184355 L-Proline + 0.200831 L-Asparagine + 0.00309647 Co2+ + 0.352233 L-Valine + 0.211073 L-Threonine + 0.00309647 Calomide + 0.00309647 10-Formyltetrahydrofolate + 0.00309647 K+ + 0.00309647 Riboflavin + 0.0210477 dGTP + 0.00309647 Mg + 0.00309647 Spermidine + 0.241799 L-Isoleucine + 0.00309647 5-Methyltetrahydrofolate + 0.0210477 dCTP + 0.0109884 TTP + 0.00309647 Siroheme + 0.0250106 Bactoprenyl diphosphate + 0.00309647 Fe2+ + 0.00309647 fe3 + 0.00309647 ACP + 0.00309647 2-Demethylmenaquinone 8 + 0.0250106 core oligosaccharide lipid A + 0.00309647 Menaquinone 8 + 0.010648 phosphatidylethanolamine dioctadecanoyl + 0.010648 Phosphatidylglycerol dioctadecanoyl + 0.00309647 Ubiquinone-8 + 0.0250106 Peptidoglycan polymer (n subunits) + 0.010648 Diisoheptadecanoylphosphatidylethanolamine + 0.010648 Dianteisoheptadecanoylphosphatidylethanolamine + 0.010648 Diisoheptadecanoylphosphatidylglycerol + 0.010648 Dianteisoheptadecanoylphosphatidylglycerol + 0.010648 Stearoylcardiolipin (B. subtilis) + 0.010648 Isoheptadecanoylcardiolipin (B. subtilis) + 0.010648 Anteisoheptadecanoylcardiolipin (B. subtilis) + Protein biosynthesis + DNA replication + RNA transcription => 40 ADP + 39.9969 Phosphate + 0.48459 PPi + 40 H+ + 0.00309647 Dimethylbenzimidazole + 0.00309647 Cobinamide + Biomass + 0.00309647 apo-ACP + 0.0250106 Peptidoglycan polymer (n-1 subunits)